NAD(+) biosynthesis in Goekera deserti

Class: Cofactor biosynthesis. Proteins placed by automatic annotation (unreviewed entries).

Sub-pathway: iminoaspartate from L-aspartate (oxidase route)
Step 1 of 1: L-aspartate oxidase (EC 1.4.3.16). Genes: G1H19_21290 (A0A7K3WJH8)
  L-aspartate + O2 = iminosuccinate + H2O2 [RHEA:25876]

Sub-pathway: nicotinate D-ribonucleotide from nicotinate
Step 1 of 1: nicotinate phosphoribosyltransferase (EC 6.3.4.21). Genes: G1H19_07795 (A0A7K3WDQ6), G1H19_18770 (A0A7K3WHP8)
  5-phospho-alpha-D-ribose 1-diphosphate + nicotinate + ATP + H2O = nicotinate beta-D-ribonucleotide + ADP + phosphate + diphosphate [RHEA:36163]

Sub-pathway: quinolinate from L-kynurenine
Step 2 of 3: kynureninase (EC 3.7.1.3). Genes: kynU (G1H19_07125, A0A7K3WE14)
  3-hydroxy-L-kynurenine + H2O = 3-hydroxyanthranilate + L-alanine + H(+) [RHEA:25143]
  L-kynurenine + H2O = anthranilate + L-alanine + H(+) [RHEA:16813]

Sub-pathway: nicotinate D-ribonucleotide from quinolinate
Step 1 of 1: nicotinate-nucleotide diphosphorylase (carboxylating) (EC 2.4.2.19). Genes: nadC (G1H19_21295, A0A7K3WJ74)
  nicotinate beta-D-ribonucleotide + CO2 + diphosphate = quinolinate + 5-phospho-alpha-D-ribose 1-diphosphate + 2 H(+) [RHEA:12733]

Sub-pathway: deamido-NAD(+) from nicotinate D-ribonucleotide
Step 1 of 1: nicotinate-nucleotide adenylyltransferase (EC 2.7.7.18). Genes: nadD (G1H19_06680, A0A7K3WB32)
  nicotinate beta-D-ribonucleotide + ATP + H(+) = deamido-NAD(+) + diphosphate [RHEA:22860]

Sub-pathway: NAD(+) from deamido-NAD(+) (L-Gln route)
Step 1 of 1: NAD(+) synthase (glutamine-hydrolyzing) (EC 6.3.5.1). Genes: nadE (G1H19_18985, A0A7K3WKK5)
  deamido-NAD(+) + L-glutamine + ATP + H2O = L-glutamate + AMP + diphosphate + NAD(+) + H(+) [RHEA:24384]

Not placed at a step:
Other members. Genes: nadA (G1H19_06090, A0A7K3WAT1)
